# Achn349691 targets

Organism: Actinidia chinensis
Source: PlantRegMap
Method: promoter scan with the factor's binding motif, no further support

Genes with the motif in their promoter (275):
Achn000401, Achn000871, Achn000931, Achn001871, Achn002161, Achn002311, Achn003771, Achn005851, Achn006341, Achn006511, Achn006641, Achn008681, Achn009631, Achn009711, Achn009891, Achn010841, Achn011871, Achn011941, Achn013761, Achn014101, Achn015691, Achn015821, Achn016841, Achn017851, Achn021801,
Achn024721, Achn025321, Achn025971, Achn026351, Achn026391, Achn028291, Achn030491, Achn030821, Achn031361, Achn034411, Achn035001, Achn037761, Achn038741, Achn040631, Achn041201, Achn042221, Achn043481, Achn043821, Achn043831, Achn050341, Achn050801, Achn050951, Achn053741, Achn054031, Achn054051,
Achn054061, Achn054171, Achn054361, Achn055701, Achn056261, Achn057361, Achn057381, Achn059231, Achn059401, Achn059421, Achn059671, Achn061531, Achn063071, Achn063781, Achn064811, Achn065231, Achn066151, Achn067571, Achn067721, Achn067841, Achn068081, Achn071851, Achn081611, Achn082981, Achn083921,
Achn085331, Achn085671, Achn086711, Achn087221, Achn088631, Achn088851, Achn093601, Achn098351, Achn099201, Achn101831, Achn102641, Achn103441, Achn105851, Achn106131, Achn108951, Achn109411, Achn110821, Achn111141, Achn112341, Achn113721, Achn113761, Achn115291, Achn116251, Achn117991, Achn118421,
Achn119031, Achn124851, Achn126541, Achn126811, Achn126921, Achn127091, Achn128421, Achn129091, Achn130161, Achn131261, Achn132081, Achn133391, Achn133491, Achn134381, Achn136991, Achn137661, Achn137931, Achn139641, Achn140481, Achn147041, Achn151131, Achn151401, Achn152781, Achn156351, Achn157981,
Achn160751, Achn161021, Achn162471, Achn166561, Achn166891, Achn167921, Achn168471, Achn170991, Achn171021, Achn171421, Achn171831, Achn172961, Achn174181, Achn174361, Achn177511, Achn179531, Achn181281, Achn181591, Achn182181, Achn182371, Achn184651, Achn189451, Achn190141, Achn190151, Achn190741,
Achn191941, Achn194431, Achn196241, Achn198711, Achn201411, Achn204271, Achn204281, Achn204571, Achn205021, Achn205941, Achn206351, Achn207071, Achn207641, Achn209591, Achn211391, Achn213261, Achn214891, Achn215461, Achn221331, Achn221781, Achn223031, Achn223611, Achn225471, Achn226821, Achn230001,
Achn231471, Achn231541, Achn231991, Achn233341, Achn234541, Achn234701, Achn234721, Achn238401, Achn239711, Achn240031, Achn244471, Achn244611, Achn245451, Achn245541, Achn246331, Achn250041, Achn255071, Achn256791, Achn257281, Achn259501, Achn264011, Achn265771, Achn267231, Achn267331, Achn267371,
Achn269241, Achn269341, Achn272661, Achn272721, Achn273341, Achn276561, Achn277541, Achn280251, Achn280501, Achn282531, Achn282561, Achn283501, Achn283931, Achn285681, Achn287591, Achn291051, Achn293551, Achn295001, Achn295621, Achn297251, Achn299901, Achn300761, Achn302831, Achn306641, Achn310461,
Achn314171, Achn318391, Achn318581, Achn319551, Achn319831, Achn319851, Achn319901, Achn321561, Achn324031, Achn325751, Achn325871, Achn330671, Achn331381, Achn331651, Achn332401, Achn334601, Achn336611, Achn338221, Achn338981, Achn340481, Achn343581, Achn346231, Achn349051, Achn349331, Achn351221,
Achn352241, Achn353231, Achn354561, Achn356221, Achn358051, Achn358631, Achn362411, Achn363831, Achn365291, Achn365711, Achn368501, Achn370631, Achn371241, Achn372411, Achn372931, Achn373161, Achn375331, Achn376461, Achn377671, Achn381421, Achn381581, Achn383061, Achn385691, Achn387501, Achn389091
